# Sulfur relay system - Avibacterium paragallinarum
KEGG pathway apag04122
Organism: Avibacterium paragallinarum (Prokaryotes > Bacteria > other Gammaproteobacteria > Avibacterium)
Projected from a reference pathway through KEGG orthologs, so not all of it need apply to this organism.
Class: Genetic Information Processing > Folding, sorting and degradation

Ubiquitin and ubiquitin-like proteins (Ubls) are signalling messengers that control many cellular functions, such as cell proliferation, apoptosis, and DNA repair. It is suggested that Ub-protein modification evolved from prokaryotic sulfurtransfer systems. Molybdenum cofactor (Moco) and thiamin are sulfur-containing cofactors whose biosynthesis includes a key sulfur transfer step that uses unique sulfur carrier proteins, MoaD and ThiS. Ubiquitin, MoaD, and ThiS are all structurally related proteins whose C-termini are activated through adenylation by homologous E1-like enzymes. s2T biosynthesis may share similar chemistry with Moco and thiamin synthesis. In Saccharomyces cerevisiae, Urm1 and Uba4 function as part of a ubl protein conjugation system, though they have sequence homology to bacterial sulfur-transfer enzymes and the ability to function in sulfur transfer.

## Interactions and regulation (reference wiring, genes placed by orthology)
* iscS activates tusA.
* tusA activates tusD.
* tusD activates tusC and tusE.
* tusE activates mnmA by binding.
* EIA51_05295 [moaD] binds moeB/EIA51_11320 [moeB].
* EIA51_05295 [moaD] activates moaE.
* EIA51_03710 [ynjE] is linked to iscS (relation type not given).
* iscS activates moeB/EIA51_11320 [moeB].
* EIA51_10895 [tusB] activates tusC.
* iscS activates thiI.

## Genes
* iscS (EIA51_10545): IscS subfamily cysteine desulfurase [K04487; EC 2.8.1.7]
* tusA (EIA51_10190): sulfurtransferase TusA [K04085; EC 2.8.1.-]
* EIA51_10895: hypothetical protein [K07237]
* tusC (EIA51_10900): sulfurtransferase complex subunit TusC [K07236]
* tusD (EIA51_10905): sulfurtransferase complex subunit TusD [K07235; EC 2.8.1.-]
* tusE (EIA51_05405): TusE/DsrC/DsvC family sulfur relay protein [K11179; EC 2.8.1.-]
* mnmA (EIA51_00855): tRNA 2-thiouridine(34) synthase MnmA [K00566; EC 2.8.1.13]
* moaE (EIA51_05300): molybdopterin synthase catalytic subunit MoaE [K03635; EC 2.8.1.12]
* moaA (EIA51_05285): GTP 3',8-cyclase MoaA [K03639; EC 4.1.99.22]
* EIA51_05295: molybdopterin synthase sulfur carrier subunit [K03636]
* EIA51_03710: sulfurtransferase [K21028; EC 2.8.1.11]
* EIA51_11320: ThiF family adenylyltransferase [K21029; EC 2.7.7.80]
* moeB (EIA51_05230): molybdopterin-synthase adenylyltransferase MoeB [K21029; EC 2.7.7.80]
* moaC (EIA51_05290): cyclic pyranopterin monophosphate synthase MoaC [K03637; EC 4.6.1.17]
* EIA51_01835: molybdopterin adenylyltransferase [K03831; EC 2.7.7.75]
* thiI (EIA51_05885): tRNA 4-thiouridine(8) synthase ThiI [K03151; EC 2.8.1.4]
